L-arginine biosynthesis in Micromonospora coxensis

Class: Amino-acid biosynthesis. Proteins placed by automatic annotation (unreviewed entries).

Sub-pathway: N(2)-acetyl-L-ornithine from L-glutamate
Step 1 of 4: amino-acid N-acetyltransferase (EC 2.3.1.1); glutamate N-acetyltransferase (EC 2.3.1.35). Genes: argJ (GA0070614_5382, A0A1C5JUB2)
  L-glutamate + acetyl-CoA = N-acetyl-L-glutamate + CoA + H(+) [RHEA:24292]
  N(2)-acetyl-L-ornithine + L-glutamate = N-acetyl-L-glutamate + L-ornithine [RHEA:15349]
Step 2 of 4: acetylglutamate kinase (EC 2.7.2.8). Genes: argB (GA0070614_5383, A0A1C5JVV0)
  N-acetyl-L-glutamate + ATP = N-acetyl-L-glutamyl 5-phosphate + ADP [RHEA:14629]
Step 3 of 4: N-acetyl-gamma-glutamyl-phosphate reductase (EC 1.2.1.38). Genes: argC (GA0070614_5381, A0A1C5JUH8)
  N-acetyl-L-glutamate 5-semialdehyde + phosphate + NADP(+) = N-acetyl-L-glutamyl 5-phosphate + NADPH + H(+) [RHEA:21588]
Step 4 of 4: acetylornithine transaminase (EC 2.6.1.11). Genes: argD (GA0070614_5384, A0A1C5JUC2)
  N(2)-acetyl-L-ornithine + 2-oxoglutarate = N-acetyl-L-glutamate 5-semialdehyde + L-glutamate [RHEA:18049]

Sub-pathway: carbamoyl phosphate from bicarbonate
Step 1 of 1: carbamoyl-phosphate synthase (glutamine-hydrolyzing) (EC 6.3.5.5). Genes: carA (GA0070614_5332, A0A1C5JTM2)
  hydrogencarbonate + L-glutamine + 2 ATP + H2O = carbamoyl phosphate + L-glutamate + 2 ADP + phosphate + 2 H(+) [RHEA:18633]
  L-glutamine + H2O = L-glutamate + NH4(+) [RHEA:15889]
Step 1 of 1: carbamoyl-phosphate synthase (glutamine-hydrolyzing) (EC 6.3.5.5); carbamoyl-phosphate synthase (ammonia) (EC 6.3.4.16). Genes: carB (GA0070614_5333, A0A1C5JTK8)
  hydrogencarbonate + L-glutamine + 2 ATP + H2O = carbamoyl phosphate + L-glutamate + 2 ADP + phosphate + 2 H(+) [RHEA:18633]
  hydrogencarbonate + NH4(+) + 2 ATP = carbamoyl phosphate + 2 ADP + phosphate + 2 H(+) [RHEA:18029]

Sub-pathway: L-arginine from L-ornithine and carbamoyl phosphate
Step 2 of 3: argininosuccinate synthase (EC 6.3.4.5). Genes: argG (GA0070614_1259, A0A1C5HFS7), argG (GA0070614_5387, A0A1C5JUJ0)
  L-citrulline + L-aspartate + ATP = 2-(N(omega)-L-arginino)succinate + AMP + diphosphate + H(+) [RHEA:10932]
Step 3 of 3: argininosuccinate lyase (EC 4.3.2.1). Genes: argH (GA0070614_5388, A0A1C5JUM6)
  2-(N(omega)-L-arginino)succinate = fumarate + L-arginine [RHEA:24020]

Not placed at a step:
Other members. Genes: argR (GA0070614_5386, A0A1C5JUL3)
